Solute transport > primary active transport > V-type ATPase complex > membrane V0 subcomplex
Salvia bowleyana, MapMan bin assignment (PLAZA 5.0)

Identifier: 24.1.1.1
Parent bin: Solute transport > primary active transport > V-type ATPase complex
Child terms with annotated genes: Solute transport > primary active transport > V-type ATPase complex > membrane V0 subcomplex > subunit a (3); Solute transport > primary active transport > V-type ATPase complex > membrane V0 subcomplex > subunit c (9); Solute transport > primary active transport > V-type ATPase complex > membrane V0 subcomplex > subunit d (1); Solute transport > primary active transport > V-type ATPase complex > membrane V0 subcomplex > subunit e (1)

Solute transport > primary active transport > V-type ATPase complex > membrane V0 subcomplex > subunit a (3):
- SalBow6G4246
- SalBow3G1872
- SalBow3G3597

Solute transport > primary active transport > V-type ATPase complex > membrane V0 subcomplex > subunit c (9):
SalBow6G5426, SalBow3G3929, SalBow8G4811, SalBow2G1989, SalBow6G6466, SalBow2G3142, SalBow8G1208, SalBow2G0098, SalBow7G1085

Solute transport > primary active transport > V-type ATPase complex > membrane V0 subcomplex > subunit d (1):
SalBow1G4343

Solute transport > primary active transport > V-type ATPase complex > membrane V0 subcomplex > subunit e (1):
SalBow8G1454
